superpathway of pyrimidine deoxyribonucleoside salvage

Organism: Kalanchoe fedtschenkoi
Source: KfedtschenkoiCyc enzyme list, placed on PMN pathways by enzyme name (computationally predicted pathway/genome database)

Identifier: PWY-7200
Pathway class: Pyrimidine Nucleotide Salvage
Sub-pathways: pyrimidine deoxyribonucleosides salvage; pyrimidine deoxyribonucleotide phosphorylation
Evidence in the reference record: computational

Summary (from the reference record of this pathway):
General Background Deoxyribonucleotides are synthesised de novo at the diphosphate level through reduction of the 2’-hydroxyl group of the corresponding ribonucleotides (see pyrimidine deoxyribonucleotides de novo biosynthesis I). This reduction is mediated by the key enzyme ribonucleoside-diphosphate reductase. The de novo synthesis of ribonucleotides is very expensive, and organisms have adapted to salvage potential precursors from their environment. Since nucleotides can not be imported into the cell due to the negative charge of the phosphate groups, salvage is limited to free bases and nucleosides. Salvage is very important for many types of organisms and cells. It has been shown that in quiescent or terminally differentiated mammalian cells, resting in the G0 phase, ribonucleotide reductase is not produced due to a block during transcription and the cells rely on salvage for deoxyribonucleotides for DNA repair [PMID 3044582, 1696835]. Similarly, the salvage pathway is the sole provider of deoxyribonucleotides to be used in DNA repair or mitochondrial DNA replication in G1 cells. Studies with the plant Arabidopsis thaliana showed that uracil salvage is necessary for early development [PMID 19563437] and that uridine salvage plays a crucial role in photoassimilate allocation and partioning [PMID 21828290]. The deoxyribonucleosides enter through the cell membrane by facilitated diffusion via a low affinity, high capacity, non-concentrative nucleoside carrier protein with a wide specificity, possessed by almost all animal cells [PMID 3048401]. The next step in the salvage pathway is the phosphorylation of the nucleosides to monophosphates. Once phosphorylation occurs, the nucleotides are trapped intracellularly due to their negative charge. About This Pathway Deoxyribonucleoside kinases salvage deoxyribonucleosides by phosphorylating them at the 5' position. The key enzymes in the salvage of pyrimidine deoxyribonucleosides are thymidine kinase (EC 2.7.1.21), (which also phosphorylates deoxyuridine) and deoxycytidine kinase (EC 2.7.1.74). This salvage pathway is well characterized in bacteria [PMID 402352], mammals [PMID 7494863], and plants [PMID 22897443]. Mammalian cells contain both of these kinases. In humans deoxycytidine kinase is encoded by the DCK gene, while two isozymes, encoded by TK1 and TK2, catalyze thymidine kinase activity [PMID 6281270, 8380161]. Arabidopsis thaliana posseses two thymidine kinase genes (TK1a and TK1b), and a broad substrate range deoxynucleoside kinase encoded by a single DNK gene that can phosphorylate both 2'-deoxyuridine and 2'-deoxycytidine [PMID 22897443]. Most eubacteria also employ this salvage pathway. However, some organisms, including Escherichia coli and Salmonella enterica enterica serovar Typhi, lack the enzyme that phosphorylates deoxycytidine. The yeast Saccharomyces cerevisiae does not have any deoxyribonucleoside kinases, and thus does not possess this pathway. In addition to these two kinases, the pathway also shows how 2'-deoxycytidine can be salvaged for the synthesis of deoxythymidine nucleotides. This is enabled by deamination to 2'-deoxyuridine, followed by phosphorylation by thymidine kinase to form dUMP. The latter can be converted directly to dTMP by the action of thymidylate synthase (EC 2.1.1.45). Once formed, the monophosphates are phosphorylated further to form the triphosphates that are required for DNA synthesis. dTMP is phosphorylated to the diphosphate form by a specific dTMP kinase (EC 2.7.4.9), while dCMP is phosphorylated in eukaryotes by the bifunctional UMP/CMP kinase (EC 2.7.4.14) and in prokaryotes by a dedicated (d)CMP kinase (EC 2.7.4.25). Both diphosphates, dUDP and dCDP, are phosphorylated to the triphosphate forms by the broad-substrate range nucleoside-diphosphate kinase (EC 2.7.4.6).

Steps:
[pyrimidine deoxyribonucleosides salvage]
1. H+ + H2O + 2'-deoxycytidine => 2'-deoxyuridine + ammonium (EC 3.5.4.5; CYTIDEAM-RXN)
   enzyme: deoxycytidine deaminase, encoded by Kaladp0085s0145
2. 2'-deoxyuridine + ATP => H+ + dUMP + ADP (EC 2.7.1.145, 2.7.1.21; DURIDKI-RXN)
   no enzyme is linked to this step in the database
3. a 5,10-methylenetetrahydrofolate + dUMP => dTMP + a 7,8-dihydrofolate (EC 2.1.1.45; THYMIDYLATESYN-RXN)
   enzyme: thymidylate synthase, encoded by Kaladp0024s0960
4. thymidine + ATP => H+ + dTMP + ADP (EC 2.7.1.145, 2.7.1.21; THYKI-RXN)
   enzyme: thymidine kinase, encoded by Kaladp1129s0017, Kaladp1129s0019, Kaladp1129s0021, Kaladp1129s0023, Kaladp1129s0025, Kaladp1129s0018, Kaladp0030s0158, Kaladp0029s0037, Kaladp0068s0163, Kaladp0068s0161, Kaladp0926s0004, Kaladp0034s0091, Kaladp0034s0090, Kaladp0033s0323, Kaladp0060s0354
5. 2'-deoxycytidine + a nucleoside triphosphate => dCMP + a nucleoside diphosphate + H+ (EC 2.7.1.74; DEOXYCYTIDINE-KINASE-RXN)
   enzyme: 2'-deoxycytidine kinase, encoded by Kaladp0043s0008
   follows step 1
[pyrimidine deoxyribonucleotide phosphorylation]
6. ATP + dCMP => ADP + dCDP (EC 2.7.4.25, 2.7.4.14, 2.7.4.13; RXN-7913)
   enzyme: dCMP kinase, encoded by Kaladp0011s0022, Kaladp0056s0142
7. ATP + dCDP => ADP + dCTP (EC 2.7.4.6; DCDPKIN-RXN)
   no enzyme is linked to this step in the database
8. ATP + dTMP => ADP + dTDP (EC 2.7.4.12, 2.7.4.13, 2.7.4.9; DTMPKI-RXN)
   enzyme: dTMP kinase, encoded by Kaladp0068s0273, Kaladp0131s0029, Kaladp0061s0004, Kaladp0058s0313
9. ATP + dTDP => ADP + dTTP (EC 2.7.4.6; DTDPKIN-RXN)
   no enzyme is linked to this step in the database

Genes (24): Kaladp0085s0145, Kaladp0024s0960, Kaladp1129s0017, Kaladp1129s0019, Kaladp1129s0021, Kaladp1129s0023, Kaladp1129s0025, Kaladp1129s0018, Kaladp0030s0158, Kaladp0029s0037, Kaladp0068s0163, Kaladp0068s0161, Kaladp0926s0004, Kaladp0034s0091, Kaladp0034s0090, Kaladp0033s0323, Kaladp0060s0354, Kaladp0043s0008, Kaladp0011s0022, Kaladp0056s0142, Kaladp0068s0273, Kaladp0131s0029, Kaladp0061s0004, Kaladp0058s0313
